# Fructose and mannose metabolism - Nitrosarchaeum sp. AC2
KEGG pathway nic00051
Organism: Nitrosarchaeum sp. AC2 (Prokaryotes > Archaea > Nitrososphaerota > Nitrosarchaeum)
Derived from the reference map by orthology, which does not show that the pathway is active here.
Class: Metabolism > Carbohydrate metabolism

[GDP-Man biosynthesis, Fru-6P => GDP-Man (module M01000, complete in this genome)]
Step 1: D-Fructose 6-phosphate <=> D-Mannose 6-phosphate. D-Mannose 6-phosphate <=> D-Fructose 6-phosphate (R00772, EC 5.3.1.8). Catalysed by glucose/mannose-6-phosphate isomerase: DSQ20_00970.
Step 2: D-Mannose 6-phosphate <=> D-Mannose 1-phosphate (R01818, EC 5.4.2.8). Catalysed by phosphomannomutase / phosphoglucomutase: glmM (DSQ20_01360).
Step 3: D-Mannose 1-phosphate => GDP-mannose. GTP + D-Mannose 1-phosphate <=> Diphosphate + GDP-mannose (R00885, EC 2.7.7.13). Catalysed by mannose-1-phosphate guanylyltransferase: DSQ20_02370, DSQ20_03010.

[Further reactions]
* GDP-mannose => GDP-4-dehydro-6-deoxy-D-mannose. GDP-mannose <=> GDP-4-dehydro-6-deoxy-D-mannose + H2O (R00888, EC 4.2.1.47). Catalysed by GDPmannose 4,6-dehydratase: DSQ20_00795.
* D-Fructose => D-Fructose 6-phosphate. ATP + D-Fructose <=> ADP + D-Fructose 6-phosphate (R00760, EC 2.7.1.4). Catalysed by fructokinase: DSQ20_09185.
* D-Fructose 1,6-bisphosphate => D-Fructose 6-phosphate. D-Fructose 1,6-bisphosphate + H2O <=> D-Fructose 6-phosphate + Orthophosphate (R00762, EC 3.1.3.11). Catalysed by fructose 1,6-bisphosphate aldolase/phosphatase: DSQ20_06530.
* D-Fructose 1,6-bisphosphate <=> D-Glyceraldehyde 3-phosphate. D-Fructose 1,6-bisphosphate <=> Glycerone phosphate + D-Glyceraldehyde 3-phosphate (R01068, EC 4.1.2.13). Catalysed by fructose 1,6-bisphosphate aldolase/phosphatase: DSQ20_06530; fructose-bisphosphate aldolase / 2-amino-3,7-dideoxy-D-threo-hept-6-ulosonate synthase: DSQ20_03075.
* D-Glyceraldehyde 3-phosphate <=> Glycerone phosphate (R01015, EC 5.3.1.1). Catalysed by triosephosphate isomerase (TIM): tpiA (DSQ20_06160).
* D-Fructose 1-phosphate <=> Glycerone phosphate + D-Glyceraldehyde (R02568, EC 4.1.2.13). Catalysed by fructose 1,6-bisphosphate aldolase/phosphatase: DSQ20_06530; fructose-bisphosphate aldolase / 2-amino-3,7-dideoxy-D-threo-hept-6-ulosonate synthase: DSQ20_03075.
* D-Sorbitol <=> D-Fructose. D-Sorbitol + NAD+ <=> D-Fructose + NADH + H+ (R00875, EC 1.1.1.14). Catalysed by L-iditol 2-dehydrogenase: DSQ20_00960, DSQ20_06745.

[Modules complete in this genome]
* GDP-Man biosynthesis, Fru-6P => GDP-Man (M01000)
